AGORA2 Lactobacillus gasseri ERR1204024: CoA synthesis
Organism: Lactobacillus gasseri ERR1204024
7 reactions and 5 genes.
Reactions are grouped by the subsystem they have in other AGORA2 strains.

1. acyl-carrier protein synthase, EC 2.7.8.7
   apoprotein + Coenzyme A -> acyl carrier protein + proton + adenosine 3,5-bismonophosphate(4-)  (cytoplasm)
   Genes: ERR1204024.contigs.RAST.CDS.1836
   MetaNetX MNXR81542

2. Pantothenate Kinase, EC 2.7.1.33
   ATP + (R)-Pantothenate -> D-4-Phosphopantothenate + ADP + proton  (cytoplasm)
   Genes: ERR1204024.contigs.RAST.CDS.501
   Rhea 16376; KEGG R03018; MetaNetX MNXR103050

3. Phosphopantothenate-Cysteine Ligase, EC 6.3.2.-, 6.3.2.5
   D-4-Phosphopantothenate + ATP + L-cysteine -> N-((R)-4-Phosphopantothenoyl)-L-cysteine + AMP + proton + Diphosphate  (cytoplasm)
   Genes: ERR1204024.contigs.RAST.CDS.757
   Rhea 25159; KEGG R04230; MetaNetX MNXR103120

4. Phosphopantothenoylcysteine Decarboxylase, EC 4.1.1.36
   N-((R)-4-Phosphopantothenoyl)-L-cysteine + proton -> Carbon dioxide + Pantetheine 4-phosphate  (cytoplasm)
   Genes: ERR1204024.contigs.RAST.CDS.757 and ERR1204024.contigs.RAST.CDS.757
   Rhea 16796; KEGG R03269; MetaNetX MNXR103098

5. Phosphopantetheine Adenylyltransferase (Ec 2.7.7.3)
   ATP + proton + Pantetheine 4-phosphate -> Dephospho-CoA + Diphosphate  (cytoplasm)
   Genes: ERR1204024.contigs.RAST.CDS.655
   MetaNetX MNXR4514

6. Dephospho Coenzyme A Kinase, EC 2.7.1.24
   ATP + Dephospho-CoA -> ADP + Coenzyme A + proton  (cytoplasm)
   Genes: ERR1204024.contigs.RAST.CDS.353
   Rhea 18248; KEGG R00130; MetaNetX MNXR97762

7. (R)-4-Phosphopantothenate:L-Cysteine Ligase Ec:6.3.2.5
   D-4-Phosphopantothenate + CTP + L-cysteine -> N-((R)-4-Phosphopantothenoyl)-L-cysteine + CMP + proton + Diphosphate  (cytoplasm)
   Genes: ERR1204024.contigs.RAST.CDS.757
   MetaNetX MNXR4400